CDP-diacylglycerol biosynthesis in Naegleria gruberi

Class: Phospholipid metabolism. Proteins placed by automatic annotation (unreviewed entries).

Sub-pathway: CDP-diacylglycerol from sn-glycerol 3-phosphate
Step 3 of 3: phosphatidate cytidylyltransferase (EC 2.7.7.41). Genes: NAEGRDRAFT_70855 (D2VPG9)
  a 1,2-diacyl-sn-glycero-3-phosphate + CTP + H(+) = a CDP-1,2-diacyl-sn-glycerol + diphosphate [RHEA:16229]

Not placed at a step:
Other members. Genes: NAEGRDRAFT_64006 (D2V541)
